Pathway: Glycosphingolipid biosynthesis - ganglio series - Zerene cesonia (dogface butterfly)
KEGG pathway zce00604
Organism: Zerene cesonia (dogface butterfly) (Eukaryotes > Animals > Insects > Lepidoptera)
Projected from a reference pathway through KEGG orthologs, so not all of it need apply to this organism.
Class: Metabolism > Glycan biosynthesis and metabolism

[Reactions]
GM2 => GM3. GM2 + H2O <=> GM3 + N-Acetyl-D-galactosamine (R06004, EC 3.2.1.52). Catalysed by hexosaminidase: Hexo2 (119828363), 119832040, Hexo1 (119834195).

[Other genes on the map]
119830702: acetyl-coenzyme A transporter 1 [K03372; EC 2.3.1.-]

[Compounds on the reference map, across all species]
Lactosylceramide; GM3; GM2; GM1; GD1a; GT1a; GD3; GD2; GD1b; GT1b; GQ1b; GT3; GT2; GT1c; GQ1c; GP1c; GA2; Asialo-GM1; GM1b; GD1c; GD1a; GT1aalpha; GQ1balpha; GM2alpha; GM1alpha; GD1beta; Fucosyl-GM1; N-Acetylgalactosaminyl GM1b; N-Acetylgalactosaminyl GD1a; 9-O-Acetylated GD3; 9-O-Acetylated GT3

[Related pathways]
Sphingolipid metabolism
